A KEGG organism pathway
Organism: Geomonas subterranea (Prokaryotes > Bacteria > Thermodesulfobacteriota > Geomonas)
Genes are placed on KEGG's reference pathway by orthology. The organism may not use every step.

Reactions
7-Methyl-3-oxo-6-octenoyl-CoA => 5-Methylhex-4-enoyl-CoA. 7-Methyl-3-oxo-6-octenoyl-CoA + CoA <=> 5-Methylhex-4-enoyl-CoA + Acetyl-CoA (R08091, EC 2.3.1.16). Catalysed by acetyl-CoA acyltransferase: KP001_05565.
5-Methyl-3-oxo-4-hexenoyl-CoA => 3-Methylcrotonyl-CoA. 5-Methyl-3-oxo-4-hexenoyl-CoA + CoA <=> 3-Methylcrotonyl-CoA + Acetyl-CoA (R08095, EC 2.3.1.16). Catalysed by acetyl-CoA acyltransferase: KP001_05565.

This pathway is Pinene, camphor and geraniol degradation - Geomonas subterranea.
KEGG pathway gsub00907
Class: Metabolism > Metabolism of terpenoids and polyketides
